# Amino sugar and nucleotide sugar metabolism - Sordaria macrospora
KEGG pathway smp00520
Organism: Sordaria macrospora (Eukaryotes > Fungi > Ascomycetes > Sordariomycetes)
Projected from a reference pathway through KEGG orthologs, so not all of it need apply to this organism.
Class: Metabolism > Glycan biosynthesis and metabolism

[UDP-GlcNAc biosynthesis, eukaryotes, Fru-6P => UDP-GlcNAc (module M00892, complete in this genome)]
(1) D-Fructose 6-phosphate => D-Glucosamine 6-phosphate. L-Glutamine + D-Fructose 6-phosphate <=> L-Glutamate + D-Glucosamine 6-phosphate (R00768, EC 2.6.1.16). Catalysed by glutamine---fructose-6-phosphate transaminase (isomerizing): SMAC_00314.
(2) D-Glucosamine 6-phosphate => N-Acetyl-D-glucosamine 6-phosphate. Acetyl-CoA + D-Glucosamine 6-phosphate <=> CoA + N-Acetyl-D-glucosamine 6-phosphate (R02058, EC 2.3.1.4). Catalysed by glucosamine-phosphate N-acetyltransferase: SMAC_06815.
(3) N-Acetyl-D-glucosamine 6-phosphate <=> N-Acetyl-alpha-D-glucosamine 1-phosphate (R08193, EC 5.4.2.3). Catalysed by phosphoacetylglucosamine mutase: SMAC_05188.
(4) N-Acetyl-alpha-D-glucosamine 1-phosphate => UDP-N-acetyl-alpha-D-glucosamine. UTP + N-Acetyl-alpha-D-glucosamine 1-phosphate <=> Diphosphate + UDP-N-acetyl-alpha-D-glucosamine (R00416, EC 2.7.7.23). Catalysed by UDP-N-acetylglucosamine/UDP-N-acetylgalactosamine diphosphorylase: SMAC_12608.

[UDP-Glc biosynthesis, Glc => UDP-Glc (module M00549, complete in this genome)]
(1) alpha-D-Glucose => alpha-D-Glucose 6-phosphate. ATP + alpha-D-Glucose <=> ADP + alpha-D-Glucose 6-phosphate (R01786, EC 2.7.1.1). Catalysed by hexokinase: SMAC_05818, SMAC_03834, SMAC_01265.
(2) alpha-D-Glucose 6-phosphate <=> D-Glucose 1-phosphate. D-Glucose 1-phosphate <=> alpha-D-Glucose 6-phosphate (R00959, EC 5.4.2.2). Catalysed by phosphoglucomutase: SMAC_04221.
(3) D-Glucose 1-phosphate <=> UDP-glucose. UTP + D-Glucose 1-phosphate <=> Diphosphate + UDP-glucose (R00289, EC 2.7.7.9). Catalysed by UTP--glucose-1-phosphate uridylyltransferase: SMAC_04810.

[GDP-Man biosynthesis, Man => GDP-Man (module M01015, complete in this genome)]
(1) D-Mannose => D-Mannose 6-phosphate. ATP + D-Mannose <=> ADP + D-Mannose 6-phosphate (R01326, EC 2.7.1.1). Catalysed by hexokinase: SMAC_05818, SMAC_03834, SMAC_01265.
(2) D-Mannose 6-phosphate <=> D-Mannose 1-phosphate (R01818, EC 5.4.2.8). Catalysed by phosphomannomutase: SMAC_00611.
(3) D-Mannose 1-phosphate <=> GDP-mannose. GTP + D-Mannose 1-phosphate <=> Diphosphate + GDP-mannose (R00885, EC 2.7.7.13). Catalysed by mannose-1-phosphate guanylyltransferase: SMAC_06963, SMAC_07928.

[UDP-Gal biosynthesis, Gal => UDP-Gal (module M00554, complete in this genome)]
(1) alpha-D-Galactose => alpha-D-Galactose 1-phosphate. ATP + alpha-D-Galactose <=> ADP + alpha-D-Galactose 1-phosphate (R01092, EC 2.7.1.6). Catalysed by galactokinase: SMAC_03772.
(2) alpha-D-Galactose 1-phosphate <=> UDP-alpha-D-galactose. UDP-glucose + alpha-D-Galactose 1-phosphate <=> D-Glucose 1-phosphate + UDP-alpha-D-galactose (R00955, EC 2.7.7.12). Catalysed by UDPglucose--hexose-1-phosphate uridylyltransferase: SMAC_01148.

[Further reactions]
* N-Acetyl-alpha-D-galactosamine 1-phosphate <=> UDP-N-acetyl-D-galactosamine. UTP + N-Acetyl-alpha-D-galactosamine 1-phosphate <=> Diphosphate + UDP-N-acetyl-D-galactosamine (R10183, EC 2.7.7.83). Catalysed by UDP-N-acetylglucosamine/UDP-N-acetylgalactosamine diphosphorylase: SMAC_12608.
* UDP-glucose => UDP-glucuronate. UDP-glucose + H2O + 2 NAD+ <=> UDP-glucuronate + 2 NADH + 2 H+ (R00286, EC 1.1.1.22). Catalysed by UDPglucose 6-dehydrogenase: SMAC_05625, SMAC_07995.
* D-Fructose 6-phosphate <=> D-Mannose 6-phosphate. D-Mannose 6-phosphate <=> D-Fructose 6-phosphate (R00772, EC 5.3.1.8). Catalysed by mannose-6-phosphate isomerase: SMAC_06928, SMAC_09165.
* UDP-glucose <=> UDP-alpha-D-galactose (R00291, EC 5.1.3.2). Catalysed by UDP-glucose 4-epimerase: SMAC_08774, SMAC_01166.
* D-Glucosamine 6-phosphate => D-Fructose 6-phosphate. D-Glucosamine 6-phosphate + H2O <=> D-Fructose 6-phosphate + Ammonia (R00765, EC 3.5.99.6). Catalysed by glucosamine-6-phosphate deaminase: SMAC_03835.
* UDP-N-acetyl-alpha-D-glucosamine => Chitin. UDP-N-acetyl-alpha-D-glucosamine + Chitin <=> UDP + Chitin (R02335, EC 2.4.1.16). Catalysed by chitin synthase: SMAC_07828, SMAC_07162, SMAC_02767, SMAC_01722, SMAC_01799, SMAC_01800, SMAC_03109.
* Chitin => N-Acetyl-D-glucosamine. Chitin + H2O <=> N-Acetyl-D-glucosamine + Chitin (R01206, EC 3.2.1.14). Catalysed by chitinase: SMAC_05265, SMAC_02928, SMAC_06074, SMAC_09039, SMAC_02291, SMAC_01100, SMAC_00409, SMAC_09121.
* N-Acetyl-D-glucosamine 6-phosphate => D-Glucosamine 6-phosphate. N-Acetyl-D-glucosamine 6-phosphate + H2O <=> D-Glucosamine 6-phosphate + Acetate (R02059, EC 3.5.1.25). Catalysed by N-acetylglucosamine-6-phosphate deacetylase: SMAC_03837.
* D-Glucosamine => D-Glucosamine 6-phosphate. ATP + D-Glucosamine <=> ADP + D-Glucosamine 6-phosphate (R01961, EC 2.7.1.1). Catalysed by hexokinase: SMAC_05818, SMAC_03834, SMAC_01265.
* D-Glucosaminide => D-Glucosamine. D-Glucosamine + D-Glucosaminide <=> D-Glucosaminide + H2O (R01966, EC 3.2.1.165). Catalysed by exo-1,4-beta-D-glucosaminidase: SMAC_05835.
* Chitin => Chitobiose. Chitin + H2O <=> Chitobiose + Chitin (R02334, EC 3.2.1.14). Catalysed by chitinase: SMAC_05265, SMAC_02928, SMAC_06074, SMAC_09039, SMAC_02291, SMAC_01100, SMAC_00409, SMAC_09121.
* Chitobiose => N-Acetyl-D-glucosamine. Chitobiose + H2O <=> 2 N-Acetyl-D-glucosamine (R00022, EC 3.2.1.52). Catalysed by beta-N-acetylhexosaminidase: SMAC_03836; hexosaminidase: SMAC_04610.
* alpha-D-Glucose 6-phosphate <=> beta-D-Fructose 6-phosphate (R02740, EC 5.3.1.9). Catalysed by glucose-6-phosphate isomerase: SMAC_00816.
* alpha-D-Glucose 6-phosphate <=> D-Fructose 6-phosphate (R13199, EC 5.3.1.9). Catalysed by glucose-6-phosphate isomerase: SMAC_00816.
* 1,4-beta-D-Xylan => D-Xylose. D-Xylose + 1,4-beta-D-Xylan <=> 1,4-beta-D-Xylan + H2O (R01433, EC 3.2.1.37). Catalysed by xylan 1,4-beta-xylosidase: SMAC_07274; xylan 1,4-beta-xylosidase: SMAC_07509, SMAC_01389.
* Arabinan => L-Arabinose. Arabinan + H2O <=> Arabinan + L-Arabinose (R01762, EC 3.2.1.55). Catalysed by alpha-L-arabinofuranosidase: SMAC_03542.
* D-Fructose => D-Fructose 6-phosphate. ATP + D-Fructose <=> ADP + D-Fructose 6-phosphate (R00760, EC 2.7.1.1). Catalysed by hexokinase: SMAC_05818, SMAC_03834, SMAC_01265.

[Other genes on the map]
* SMAC_08506: uncharacterized protein [K00326; EC 1.6.2.2]
* SMAC_09173: uncharacterized protein [K00326; EC 1.6.2.2]
* SMAC_02843: uncharacterized protein [K00326; EC 1.6.2.2]
* SMAC_08879: uncharacterized protein [K00326; EC 1.6.2.2]
* SMAC_03076: uncharacterized protein [K00326; EC 1.6.2.2]
* SMAC_07414: uncharacterized protein [K12451; EC 5.1.3.-, 1.1.1.-]

[Modules complete in this genome]
* UDP-Glc biosynthesis, Glc => UDP-Glc (M00549)
* UDP-Gal biosynthesis, Gal => UDP-Gal (M00554)
* UDP-GlcNAc biosynthesis, eukaryotes, Fru-6P => UDP-GlcNAc (M00892)
* UDP-Galf biosynthesis, UDP-Glc => UDP-Galf (M01004)
* GDP-Man biosynthesis, Man => GDP-Man (M01015)
* GDP-Man biosynthesis, Fru-6P => GDP-Man (M01000)
